L-proline degradation into L-glutamate in Mycolicibacterium holsaticum

Class: Amino-acid degradation. Proteins placed by automatic annotation (unreviewed entries).

Sub-pathway: L-glutamate from L-proline
Step 1 of 2: proline dehydrogenase (EC 1.5.5.2). Genes: BHQ17_26985 (A0A1E3R3T4)
  L-proline + a quinone = (S)-1-pyrroline-5-carboxylate + a quinol + H(+) [RHEA:23784]
Step 2 of 2: L-glutamate gamma-semialdehyde dehydrogenase (EC 1.2.1.88). Genes: BHQ17_26990 (A0A1E3R3M8)
  L-glutamate 5-semialdehyde + NAD(+) + H2O = L-glutamate + NADH + 2 H(+) [RHEA:30235]
